Organism: Daucus carota
Source: MapMan bin assignment (PLAZA 5.0)

Genes assigned to this bin (7):
DCAR_026455, DCAR_008133, DCAR_004204, DCAR_024675, DCAR_024677, DCAR_024673, DCAR_011320

MapMan bin: Protein translocation > nucleus > nucleocytoplasmic transport > RanGDP-specific nuclear import factor (NTF2)
Identifier: 23.5.1.6
Parent bin: Protein translocation > nucleus > nucleocytoplasmic transport
